L-serine biosynthesis in Aureimonas jatrophae

Class: Amino-acid biosynthesis. Proteins placed by automatic annotation (unreviewed entries).

Sub-pathway: L-serine from 3-phospho-D-glycerate
Step 1 of 3: phosphoglycerate dehydrogenase (EC 1.1.1.95); 2-oxoglutarate reductase (EC 1.1.1.399). Genes: SAMN05192530_101336 (A0A1H0CJU3)
  (2R)-3-phosphoglycerate + NAD(+) = 3-phosphooxypyruvate + NADH + H(+) [RHEA:12641]
  (R)-2-hydroxyglutarate + NAD(+) = 2-oxoglutarate + NADH + H(+) [RHEA:49612]
Step 2 of 3: phosphoserine transaminase (EC 2.6.1.52). Genes: SAMN05192530_101334 (A0A1H0CJG1)
  O-phospho-L-serine + 2-oxoglutarate = 3-phosphooxypyruvate + L-glutamate [RHEA:14329]
Step 3 of 3: phosphoserine phosphatase (EC 3.1.3.3). Genes: SAMN05192530_103295 (A0A1H0GS86)
  O-phospho-D-serine + H2O = D-serine + phosphate [RHEA:24873]
  O-phospho-L-serine + H2O = L-serine + phosphate [RHEA:21208]
